S-adenosyl-L-methionine biosynthesis in Lentilactobacillus hilgardii DSM 20176 = ATCC 8290

Class: Amino-acid biosynthesis. Proteins placed by automatic annotation (unreviewed entries).

Sub-pathway: S-adenosyl-L-methionine from L-methionine
Step 1 of 1: methionine adenosyltransferase (EC 2.5.1.6). Genes: metK (HMPREF0519_2459, C0XMJ8)
  L-methionine + ATP + H2O = S-adenosyl-L-methionine + phosphate + diphosphate [RHEA:21080]
